One subsystem of EMBL GEMs Prevotella pallens ATCC 700821, a genome-scale metabolic model of Prevotella pallens ATCC 700821: 4 reactions and 4 genes.
The model file names no subsystems; reactions are grouped by the subsystem or pathway that their identifiers have in BiGG, VMH, KEGG or MetaCyc, so a group may be only a fragment of its pathway.

- AMP + Inorganic triphosphate <=> ADP + Diphosphate in the cytosol. Adenylate kinase (Inorganic triphosphate) (EC 2.7.4.3), encoded by DX009_RS02895 [WP_006045475_1].
- CMP + H+ + H2O => Ammonium + UMP in the cytosol. CMP deaminase (EC 3.5.4.12), encoded by DX009_RS07070 [WP_006044533_1].
- ATP + Ammonium + UTP => ADP + CTP + 2 H+ + Phosphate in the cytosol. CTP synthase  NH3 (EC 6.3.4.2), encoded by WP_006045187.1.
- H+ + H2O + 5-Methylcytosine <=> Ammonium + Thymine in the cytosol. 5-Methylcytosine aminohydrolase (EC 3.5.4.1), encoded by DX009_RS06955 [WP_006044554_1].

Genes: DX009_RS02895, DX009_RS07070, WP_006045187.1, DX009_RS06955

Subsystem: Nucleotide Metabolism